Glycine, serine, alanine, and threonine metabolism in Ruminococcus gauvreauii DSM 19829
Subsystem of AGORA2 Ruminococcus gauvreauii DSM 19829, a genome-scale metabolic model of Ruminococcus gauvreauii DSM 19829, version 2.01. It holds 16 reactions and 35 genes.

- L-aspartate + ATP => 4-Phospho-L-aspartate + ADP in the cytosol. aspartate kinase, irreversible, encoded by g.207264.CDS.2854 or g.207264.CDS.1835.
- L-Aspartate 4-semialdehyde + Nicotinamide adenine dinucleotide phosphate + hydrogenphosphate <=> 4-Phospho-L-aspartate + proton + Nicotinamide adenine dinucleotide phosphate - reduced in the cytosol. aspartate-semialdehyde dehydrogenase (EC 1.2.1.11), encoded by g.207264.CDS.3842 or g.207264.CDS.3842.
- Choline sulfate + Water => Choline + proton + sulfate in the cytosol. Choline sulfate sulfohydrolase (EC 3.1.6.6), encoded by g.207264.CDS.3567 or g.207264.CDS.3804 or g.207264.CDS.3146 or g.207264.CDS.3504 or g.207264.CDS.3159.
- Choline + Nicotinamide adenine dinucleotide => betaine aldehyde + proton + Nicotinamide adenine dinucleotide - reduced in the cytosol. choline dehydrogenase (EC 1.1.1.-, 1.1.1.1), encoded by g.207264.CDS.1418 or g.207264.CDS.3493 or g.207264.CDS.1224 or g.207264.CDS.2143 or g.207264.CDS.166 or g.207264.CDS.1379 or g.207264.CDS.2082 or g.207264.CDS.2295 or g.207264.CDS.3009.
- S-Aminomethyldihydrolipoylprotein + 5,6,7,8-Tetrahydrofolate => Dihydrolipolprotein + 5,10-Methylenetetrahydrofolate + Ammonium in the cytosol. glycine cleavage complex (EC 2.1.2.10), encoded by ((g.207264.CDS.1805 or g.207264.CDS.2552) and unknown gene) or g.207264.CDS.2995.
- L-serine + 5,6,7,8-Tetrahydrofolate => Glycine + Water + 5,10-Methylenetetrahydrofolate in the cytosol. glycine hydroxymethyltransferase, encoded by g.207264.CDS.3341.
- L-homoserine + Nicotinamide adenine dinucleotide <=> L-Aspartate 4-semialdehyde + proton + Nicotinamide adenine dinucleotide - reduced in the cytosol. homoserine dehydrogenase (NADH) (EC 1.1.1.3), encoded by g.207264.CDS.681 or g.207264.CDS.681.
- L-homoserine + Nicotinamide adenine dinucleotide phosphate <=> L-Aspartate 4-semialdehyde + proton + Nicotinamide adenine dinucleotide phosphate - reduced in the cytosol. homoserine dehydrogenase (NADPH) (EC 1.1.1.3), encoded by g.207264.CDS.681 or g.207264.CDS.681.
- 3-Phospho-D-glycerate + Nicotinamide adenine dinucleotide <=> 3-phosphonatooxypyruvate(3-) + proton + Nicotinamide adenine dinucleotide - reduced in the cytosol. 3-Phospho-D-glycerateNAD+ 2-oxidoreductase (EC 1.1.1.95), encoded by g.207264.CDS.1073 or g.207264.CDS.2607 or g.207264.CDS.177 or g.207264.CDS.163.
- 3-phosphonatooxypyruvate(3-) + L-glutamate => 2-Oxoglutarate + O-Phospho-L-serine in the cytosol. Phosphoserine Transaminase (EC 2.6.1.52), encoded by g.207264.CDS.2374.
- Water + O2 + Sarcosine => formaldehyde + Glycine + Hydrogen peroxide in the cytosol. sarcosine oxidase (EC 1.5.3.1), encoded by g.207264.CDS.1323 and unknown gene.
- Pyruvate + L-serine <=> L-alanine + 3-hydroxypyruvate in the cytosol. serine-pyruvate aminotransferase (EC 2.6.1.51), encoded by g.207264.CDS.1008 and unknown gene.
- Water + O-phosphonato-L-homoserine(2-) => hydrogenphosphate + L-threonine in the cytosol. Threonine Synthase (EC 4.2.3.1), encoded by g.207264.CDS.1544.
- L-threonine => Acetaldehyde + Glycine in the cytosol. Threonine aldolase, encoded by g.207264.CDS.583.
- Nicotinamide adenine dinucleotide + L-threonine => L-2-amino-3-oxobutanoic acid + proton + Nicotinamide adenine dinucleotide - reduced in the cytosol. L-threonine dehydrogenase (EC 1.1.1.103), encoded by (g.207264.CDS.3733 or g.207264.CDS.408 or g.207264.CDS.225) or (g.207264.CDS.3733 or g.207264.CDS.408 or g.207264.CDS.225).
- L-threonine => 2-Oxobutanoate + Ammonium in the cytosol. L-Threonine Deaminase (EC 4.3.1.19), encoded by g.207264.CDS.2722.

Genes: g.207264.CDS.3842, g.207264.CDS.2854, g.207264.CDS.1835, g.207264.CDS.1418, g.207264.CDS.3493, g.207264.CDS.1224, g.207264.CDS.2143, g.207264.CDS.166, g.207264.CDS.1379, g.207264.CDS.2082, g.207264.CDS.2295, g.207264.CDS.3009, g.207264.CDS.3567, g.207264.CDS.3804, g.207264.CDS.3146, g.207264.CDS.3504, g.207264.CDS.3159, g.207264.CDS.1805, g.207264.CDS.2552, g.207264.CDS.2995, g.207264.CDS.3341, g.207264.CDS.681, g.207264.CDS.1073, g.207264.CDS.2607, g.207264.CDS.177, g.207264.CDS.163, g.207264.CDS.2374, g.207264.CDS.1323, g.207264.CDS.1008, g.207264.CDS.583, g.207264.CDS.3733, g.207264.CDS.408, g.207264.CDS.225, g.207264.CDS.2722, g.207264.CDS.1544